XMP biosynthesis via de novo pathway in Wolinella succinogenes DSM 1740

Class: Purine metabolism. Proteins placed by automatic annotation (unreviewed entries).

Sub-pathway: XMP from IMP
Step 1 of 1: IMP dehydrogenase (EC 1.1.1.205). Genes: GUAB (WS1895, Q7M843)
  IMP + NAD(+) + H2O = XMP + NADH + H(+) [RHEA:11708]
